Organism: Chroococcidiopsis thermalis PCC 7203. Proteins placed by automatic annotation (unreviewed entries).

Sub-pathway: pyridoxal 5'-phosphate from pyridoxine 5'-phosphate
Step 1 of 1: pyridoxal 5'-phosphate synthase (EC 1.4.3.5). Genes: pdxH (Chro_4970, K9U5I4)
  pyridoxine 5'-phosphate + O2 = pyridoxal 5'-phosphate + H2O2 [RHEA:15149]
  pyridoxamine 5'-phosphate + O2 + H2O = pyridoxal 5'-phosphate + H2O2 + NH4(+) [RHEA:15817]

Pathway: pyridoxal 5'-phosphate salvage (cofactor metabolism) in Chroococcidiopsis thermalis PCC 7203.
